Organism: Paenibacillus algicola. Proteins placed by automatic annotation (unreviewed entries).

Sub-pathway: L-cysteine from L-serine
Step 1 of 2: serine O-acetyltransferase (EC 2.3.1.30). Genes: E6C60_3756 (A0A4P8XPP1)
  L-serine + acetyl-CoA = O-acetyl-L-serine + CoA [RHEA:24560]
Step 2 of 2: cysteine synthase (EC 2.5.1.47). Genes: E6C60_0068 (A0A4P8XER3), E6C60_3998 (A0A4P8XQA1)
  O-acetyl-L-serine + hydrogen sulfide = L-cysteine + acetate [RHEA:14829]

Pathway: L-cysteine biosynthesis (amino-acid biosynthesis) in Paenibacillus algicola.
